Lipid metabolism > lipid degradation > fatty acid degradation > peroxisomal long-chain acyl-CoA synthetase (LACS6/7)
Brassica oleracea, MapMan bin assignment (PLAZA 5.0)

Identifier: 5.7.3.1
Parent bin: Lipid metabolism > lipid degradation > fatty acid degradation

Genes assigned to this bin (3):
- BolC3t16474H
- BolC5t34789H
- BolC7t44624H
